Peptidoglycan biosynthesis in Pseudidiomarina planktonica

Class: Cell wall biogenesis. Proteins placed by automatic annotation (unreviewed entries).

Member: D-alanine--D-alanine ligase (EC 6.3.2.4). Genes: ddl (SAMN06297229_0466, A0A1Y6EDV8)
  2 D-alanine + ATP = D-alanyl-D-alanine + ADP + phosphate + H(+) [RHEA:11224]
Member: UDP-N-acetylmuramate dehydrogenase (EC 1.3.1.98). Genes: murB (SAMN06297229_2451, A0A1Y6FY26)
  UDP-N-acetyl-alpha-D-muramate + NADP(+) = UDP-N-acetyl-3-O-(1-carboxyvinyl)-alpha-D-glucosamine + NADPH + H(+) [RHEA:12248]
Member: UDP-N-acetylmuramoyl-L-alanine--D-glutamate ligase (EC 6.3.2.9). Genes: murD (SAMN06297229_0462, A0A1Y6EDU9)
  UDP-N-acetyl-alpha-D-muramoyl-L-alanine + D-glutamate + ATP = UDP-N-acetyl-alpha-D-muramoyl-L-alanyl-D-glutamate + ADP + phosphate + H(+) [RHEA:16429]
Member: UDP-N-acetylglucosamine 1-carboxyvinyltransferase (EC 2.5.1.7). Genes: murA (SAMN06297229_0436, A0A1Y6EDD4)
  phosphoenolpyruvate + UDP-N-acetyl-alpha-D-glucosamine = UDP-N-acetyl-3-O-(1-carboxyvinyl)-alpha-D-glucosamine + phosphate [RHEA:18681]
Member: UDP-N-acetylmuramate--L-alanine ligase (EC 6.3.2.8). Genes: murC (SAMN06297229_0465, A0A1Y6EDW7)
  UDP-N-acetyl-alpha-D-muramate + L-alanine + ATP = UDP-N-acetyl-alpha-D-muramoyl-L-alanine + ADP + phosphate + H(+) [RHEA:23372]
Member: UDP-N-acetylmuramoyl-L-alanyl-D-glutamate--2,6-diaminopimelate ligase (EC 6.3.2.13). Genes: murE (SAMN06297229_0459, A0A1Y6EDT2)
  UDP-N-acetyl-alpha-D-muramoyl-L-alanyl-D-glutamate + meso-2,6-diaminopimelate + ATP = UDP-N-acetyl-alpha-D-muramoyl-L-alanyl-gamma-D-glutamyl-meso-2,6-diaminopimelate + ADP + phosphate + H(+) [RHEA:23676]
Member: peptidoglycan glycosyltransferase (EC 2.4.99.28). Genes: ftsW (SAMN06297229_0463, A0A1Y6EDW6), mrdB (SAMN06297229_0906, A0A1Y6EU85), SAMN06297229_1823 (A0A1Y6FY53), SAMN06297229_2075 (A0A1Y6G151)
  [GlcNAc-(1->4)-Mur2Ac(oyl-L-Ala-gamma-D-Glu-L-Lys-D-Ala-D-Ala)](n)-di-trans,octa-cis-undecaprenyl diphosphate + beta-D-GlcNAc-(1->4)-Mur2Ac(oyl-L-Ala-gamma-D-Glu-L-Lys-D-Ala-D-Ala)-di-trans,octa-cis-undecaprenyl diphosphate = [GlcNAc-(1->4)-Mur2Ac(oyl-L-Ala-gamma-D-Glu-L-Lys-D-Ala-D-Ala)](n+1)-di-trans,octa-cis-undecaprenyl diphosphate + di-trans,octa-cis-undecaprenyl diphosphate + H(+) [RHEA:23708]
Member: UDP-N-acetylmuramoyl-tripeptide--D-alanyl-D-alanine ligase (EC 6.3.2.10). Genes: murF (SAMN06297229_0460, A0A1Y6EJH6)
  D-alanyl-D-alanine + UDP-N-acetyl-alpha-D-muramoyl-L-alanyl-gamma-D-glutamyl-meso-2,6-diaminopimelate + ATP = UDP-N-acetyl-alpha-D-muramoyl-L-alanyl-gamma-D-glutamyl-meso-2,6-diaminopimeloyl-D-alanyl-D-alanine + ADP + phosphate + H(+) [RHEA:28374]
Member: phospho-N-acetylmuramoyl-pentapeptide-transferase (EC 2.7.8.13). Genes: mraY (SAMN06297229_0461, A0A1Y6EE94)
  UDP-N-acetyl-alpha-D-muramoyl-L-alanyl-gamma-D-glutamyl-meso-2,6-diaminopimeloyl-D-alanyl-D-alanine + di-trans,octa-cis-undecaprenyl phosphate = di-trans,octa-cis-undecaprenyl diphospho-N-acetyl-alpha-D-muramoyl-L-alanyl-D-glutamyl-meso-2,6-diaminopimeloyl-D-alanyl-D-alanine + UMP [RHEA:28386]
Member: undecaprenyldiphospho-muramoylpentapeptide beta-N-acetylglucosaminyltransferase (EC 2.4.1.227). Genes: murG (SAMN06297229_0464, A0A1Y6EHW1)
  di-trans,octa-cis-undecaprenyl diphospho-N-acetyl-alpha-D-muramoyl-L-alanyl-D-glutamyl-meso-2,6-diaminopimeloyl-D-alanyl-D-alanine + UDP-N-acetyl-alpha-D-glucosamine = di-trans,octa-cis-undecaprenyl diphospho-[N-acetyl-alpha-D-glucosaminyl-(1->4)]-N-acetyl-alpha-D-muramoyl-L-alanyl-D-glutamyl-meso-2,6-diaminopimeloyl-D-alanyl-D-alanine + UDP + H(+) [RHEA:31227]
Other members. Genes: murJ (SAMN06297229_0702, A0A1Y6EIE6), ftsI (SAMN06297229_0458, A0A1Y6EIF2), mrdA (SAMN06297229_0907, A0A1Y6EN80), SAMN06297229_0903 (A0A1Y6ERB3)
